TCA cycle in Salinicoccus halodurans H3B36

Genome GCF_001005905.1 (Bacilli); 12 of 16 orthologous groups present.

- GltA, Citrate synthase (COG0372; EC 2.3.3.16): AAT16_RS08320 (WP_046790420.1, 371 aa)
  oxaloacetate + acetyl-CoA + H2O = citrate + CoA + H(+)
- AcnA, Aconitase A (COG1048; EC 4.2.1.3): AAT16_RS04310 (WP_046789695.1, 644 aa), AAT16_RS07900 (WP_046790349.1, 900 aa)
  citrate = D-threo-isocitrate
- Icd, Isocitrate dehydrogenase (COG0538; EC 1.1.1.42): AAT16_RS08315 (WP_046790419.1, 421 aa)
  D-threo-isocitrate + NADP(+) = 2-oxoglutarate + CO2 + NADPH
- LeuB, Isocitrate dehydrogenase (COG0473; EC 1.1.1.42): AAT16_RS04765 (WP_046789775.1, 363 aa), AAT16_RS05205 (WP_046789856.1, 368 aa), AAT16_RS12250 (WP_046791071.1, 351 aa)
  D-threo-isocitrate + NADP(+) = 2-oxoglutarate + CO2 + NADPH
- SucA, 2-oxoglutarate dehydrogenase complex, dehydrogenase (E1) component (COG0567; EC 1.2.4.2): AAT16_RS07680 (WP_046790309.1, 924 aa)
  N(6)-[(R)-lipoyl]-L-lysyl-[protein] + 2-oxoglutarate + H(+) = N(6)-[(R)-S(8)-succinyldihydrolipoyl]-L-lysyl-[protein] + CO2
- SucD, Succinyl-CoA synthetase, alpha subunit (COG0074; EC 6.2.1.5): AAT16_RS05780 (WP_046789961.1, 302 aa)
  succinate + ATP + CoA = succinyl-CoA + ADP + phosphate
- SucC, Succinyl-CoA synthetase, beta subunit (COG0045; EC 6.2.1.5): AAT16_RS05775 (WP_046789960.1, 389 aa)
  succinate + ATP + CoA = succinyl-CoA + ADP + phosphate
- SdhA, Succinate dehydrogenase, flavoprotein subunit (COG1053; EC 1.3.5.1): AAT16_RS08180 (WP_046790394.1, 589 aa), AAT16_RS12150 (WP_046791053.1, 499 aa)
  a quinone + succinate = fumarate + a quinol
- SdhB/FrdB, Succinate dehydrogenase, Fe-S protein subunit (COG0479; EC 1.3.5.1): AAT16_RS08175 (WP_046790393.1, 254 aa)
  a quinone + succinate = fumarate + a quinol
- FumC, Fumarase hydratase, class II (COG0114; EC 4.2.1.2): AAT16_RS09585 (WP_046790630.1, 462 aa)
  (S)-malate = fumarate + H2O
- Mdh, Malate dehydrogenase (COG0039; EC 1.1.1.37): AAT16_RS08310 (WP_046790418.1, 310 aa)
  (S)-malate + NAD(+) = oxaloacetate + NADH + H(+)
- AllD, Malate dehydrogenase (COG2055; EC 1.1.1.37): AAT16_RS12730 (WP_046791150.1, 337 aa)
  (S)-malate + NAD(+) = oxaloacetate + NADH + H(+)
Not found in this genome: AcnB (COG1049), IcdM (COG2838), TtdA (COG1951), FumA (COG1838)
